Organism: Byssothecium circinans. Proteins placed by automatic annotation (unreviewed entries).

Sub-pathway: L-kynurenine from L-tryptophan
Step 2 of 2: arylformamidase (EC 3.5.1.9). Genes: CC80DRAFT_148356 (A0A6A5TKI7)
  N-formyl-L-kynurenine + H2O = L-kynurenine + formate + H(+) [RHEA:13009]

Pathway: L-tryptophan degradation via kynurenine pathway (amino-acid degradation) in Byssothecium circinans.
